23S rRNA modification in Halomicroarcula marina DT1

Genome GCF_024218775.1 (Euryarchaeota); 1 of 12 orthologous groups present.

- RlmE, 23S rRNA U2552 (ribose-2'-O)-methylase RlmE/FtsJ (COG0293; EC 2.1.1.166): NJQ44_RS01235 (WP_254272865.1, 264 aa)
  uridine(2552) in 23S rRNA + S-adenosyl-L-methionine = 2'-O-methyluridine(2552) in 23S rRNA + S-adenosyl-L-homocysteine + H(+)
Not found in this genome: RlmF (COG3129), RlmH (COG1576), RlmJ (COG2961), RlmK (COG1092), RlmL (COG0116), RlmM (COG2933), RlmN (COG0820), RlhA (COG0826), RluA (COG0564), MrnC (COG1939), YhaM (COG3481)
